UMP biosynthesis via salvage pathway in Litoreibacter halocynthiae

Class: Pyrimidine metabolism. Proteins placed by automatic annotation (unreviewed entries).

Sub-pathway: UMP from uracil
Step 1 of 1: uracil phosphoribosyltransferase (EC 2.4.2.9). Genes: upp (BDE40_0252, A0A4R7LLY1)
  UMP + diphosphate = 5-phospho-alpha-D-ribose 1-diphosphate + uracil [RHEA:13017]
